Coenzyme A biosynthesis in Streptomyces phaeolivaceus

Class: Cofactor biosynthesis. Proteins placed by automatic annotation (unreviewed entries).

Sub-pathway: CoA from (R)-pantothenate
Step 1 of 5: pantothenate kinase (EC 2.7.1.33). Genes: coaX (F9278_29170, A0A5P8K9P9), coaA (F9278_30820, A0A5P8K9V3)
  (R)-pantothenate + ATP = (R)-4'-phosphopantothenate + ADP + H(+) [RHEA:16373]
Step 3 of 5: phosphopantothenoylcysteine decarboxylase (EC 4.1.1.36); phosphopantothenate--cysteine ligase (CTP) (EC 6.3.2.5). Genes: coaBC (F9278_06855, A0A5P8JYK9)
  N-[(R)-4-phosphopantothenoyl]-L-cysteine + H(+) = (R)-4'-phosphopantetheine + CO2 [RHEA:16793]
  (R)-4'-phosphopantothenate + L-cysteine + CTP = N-[(R)-4-phosphopantothenoyl]-L-cysteine + CMP + diphosphate + H(+) [RHEA:19397]
Step 4 of 5: pantetheine-phosphate adenylyltransferase (EC 2.7.7.3). Genes: coaD (F9278_35275, A0A5P8KJL2)
  (R)-4'-phosphopantetheine + ATP + H(+) = 3'-dephospho-CoA + diphosphate [RHEA:19801]
Step 5 of 5: dephospho-CoA kinase (EC 2.7.1.24). Genes: coaE (F9278_10175, A0A5P8K176)
  3'-dephospho-CoA + ATP = ADP + CoA + H(+) [RHEA:18245]
